GLP2R
Organism: Ovis aries

Ligands in cell-cell communication lists:
GCG (Pro-glucagon (Fragment)): listed by ConnectomeDB2025; inferred from the human pair; PMID 11738243, 9990065